MapMan bin: RNA processing > RNA surveillance > exosome complex > associated co-factor activities > regulatory cofactor (RIPR)
Species: Calamus simplicifolius
Database: MapMan bin assignment (PLAZA 5.0)
Identifier: 16.4.1.2.8
Parent bin: RNA processing > RNA surveillance > exosome complex > associated co-factor activities

Genes assigned to this bin (1):
- CALSI_Maker00035046
